Organism: Actinobaculum suis. Proteins placed by automatic annotation (unreviewed entries).

Member: phosphatidylglycerol--prolipoprotein diacylglyceryl transferase (EC 2.5.1.145). Genes: lgt (SAMN05421878_10612, A0A1G7BWH0)
  L-cysteinyl-[prolipoprotein] + a 1,2-diacyl-sn-glycero-3-phospho-(1'-sn-glycerol) = an S-1,2-diacyl-sn-glyceryl-L-cysteinyl-[prolipoprotein] + sn-glycerol 1-phosphate + H(+) [RHEA:56712]

Pathway: lipoprotein biosynthesis (diacylglyceryl transfer) (protein modification) in Actinobaculum suis.
